Urate degradation in Janthinobacterium agaricidamnosum NBRC 102515 = DSM 9628

Class: Purine metabolism. Proteins placed by automatic annotation (unreviewed entries).

Other members. Genes: uraD (GJA_4391, W0VCB9)
